PpGpp biosynthesis in Ruania alkalisoli

Class: Purine metabolism. Proteins placed by automatic annotation (unreviewed entries).

Sub-pathway: ppGpp from GTP
Step 1 of 2: GTP diphosphokinase (EC 2.7.6.5). Genes: IM660_09990 (A0A7M1SNM9)
  GTP + ATP = guanosine 3'-diphosphate 5'-triphosphate + AMP [RHEA:22088]
